DUMP biosynthesis in Martinezella lusitana

Class: Pyrimidine metabolism. Proteins placed by automatic annotation (unreviewed entries).

Sub-pathway: dUMP from dCTP (dUTP route)
Step 2 of 2: dUTP diphosphatase (EC 3.6.1.23). Genes: dut (GA0061101_108182, A0A1C3W5H5), dut (GR212_02840, A0A6L9U055), dut (GGD46_003706, A0A7X0MDG5)
  dUTP + H2O = dUMP + diphosphate + H(+) [RHEA:10248]
